very long chain fatty acid biosynthesis I

Organism: Triticum urartu
Source: WheataCyc enzyme list, placed on PMN pathways by enzyme name (computationally predicted pathway/genome database)

Reaction steps:
1. a very-long-chain 2,3,4-saturated fatty acyl CoA + malonyl-CoA => a very-long-chain 3-oxoacyl-CoA + CO2 + coenzyme A (EC 2.3.1.199; RXN-7697)
   enzyme: very-long-chain 3-ketoacyl-CoA synthase, encoded by TuG1812G0600000239.01, TuG1812G0400001072.01, TuG1812G0200004789.01, TuG1812G0100003763.01, TuG1812G0700002192.01, TuG1812G0700002193.01, TuG1812G0600000762.01, TuG1812G0100004083.01, TuG1812G0100004341.01, TuG1812G0100004430.01, TuG1812G0200005590.01, TuG1812G0400001535.01, TuG1812G0100004513.01, TuG1812G0500003408.01, TuG1812G0500003411.01, TuG1812G0700004066.01, TuG1812G0700005665.01, TuG1812G0600001911.01, TuG1812S0001103600.01, TuG1812S0001274400.01, TuG1812G0400002868.01, TuG1812S0001731500.01, TuG1812S0002172200.01, TuG1812S0003054000.01, TuG1812S0003340800.01, TuG1812S0003367500.01, TuG1812G0300004799.01, TuG1812G0500004132.01, TuG1812G0600003220.01, TuG1812G0100000062.01, TuG1812G0100000063.01, TuG1812G0300003259.01, TuG1812G0600004143.01, TuG1812G0600004430.01, TuG1812G0100000549.01, TuG1812G0200002713.01, TuG1812G0700000487.01, TuG1812G0100001769.01, TuG1812G0400000135.01, TuG1812G0400000136.01, TuG1812G0700000923.01, TuG1812G0500002190.01, TuG1812G0700001110.01, TuG1812G0700001117.01
2. a very-long-chain 3-oxoacyl-CoA + NADPH + H+ => a very-long-chain (3R)-3-hydroxyacyl-CoA + NADP+ (EC 1.1.1.330; RXN-7698)
   enzyme: very-long-chain 3-oxoacyl-CoA reductase, encoded by TuG1812G0500003011.01, TuG1812G0700002291.01, TuG1812G0700002331.01, TuG1812G0700002335.01, TuG1812G0500003160.01, TuG1812G0200005341.01, TuG1812G0400001860.01, TuG1812G0300000881.01, TuG1812G0400002519.01, TuG1812G0600002310.01, TuG1812S0002992300.01, TuG1812G0300004867.01, TuG1812G0200002241.01, TuG1812G0400000067.01, TuG1812G0400000069.01, TuG1812G0400000075.01, TuG1812G0700000663.01, TuG1812G0100001796.01, TuG1812G0100002468.01, TuG1812G0700001114.01, TuG1812G0500005347.01, TuG1812G0500005354.01, TuG1812G0700001186.01, TuG1812G0200003897.01, TuG1812G0200003898.01, TuG1812G0400000883.01
3. a very-long-chain (3R)-3-hydroxyacyl-CoA => a very-long-chain (2E)-2-enoyl-CoA + H2O (EC 4.2.1.134; RXN-11750)
   enzyme: very-long-chain 3-hydroxyacyl-CoA dehydratase, encoded by TuG1812G0300000859.01, TuG1812S0001157200.01, TuG1812S0002710000.01, TuG1812U0000333400.01, TuG1812G0300005808.01, TuG1812G0100003261.01, TuG1812G0600000169.01
4. a very-long-chain (2E)-2-enoyl-CoA + NADPH + H+ => a very-long-chain 2,3,4-saturated fatty acyl CoA + NADP+ (EC 1.3.1.93; RXN-7711)
   enzyme: very-long-chain enoyl-CoA reductase, encoded by TuG1812G0300000856.01

Genes (78): TuG1812G0600000239.01, TuG1812G0400001072.01, TuG1812G0200004789.01, TuG1812G0100003763.01, TuG1812G0700002192.01, TuG1812G0700002193.01, TuG1812G0600000762.01, TuG1812G0100004083.01, TuG1812G0100004341.01, TuG1812G0100004430.01, TuG1812G0200005590.01, TuG1812G0400001535.01, TuG1812G0100004513.01, TuG1812G0500003408.01, TuG1812G0500003411.01, TuG1812G0700004066.01, TuG1812G0700005665.01, TuG1812G0600001911.01, TuG1812S0001103600.01, TuG1812S0001274400.01, TuG1812G0400002868.01, TuG1812S0001731500.01, TuG1812S0002172200.01, TuG1812S0003054000.01, TuG1812S0003340800.01, TuG1812S0003367500.01, TuG1812G0300004799.01, TuG1812G0500004132.01, TuG1812G0600003220.01, TuG1812G0100000062.01, TuG1812G0100000063.01, TuG1812G0300003259.01, TuG1812G0600004143.01, TuG1812G0600004430.01, TuG1812G0100000549.01, TuG1812G0200002713.01, TuG1812G0700000487.01, TuG1812G0100001769.01, TuG1812G0400000135.01, TuG1812G0400000136.01, TuG1812G0700000923.01, TuG1812G0500002190.01, TuG1812G0700001110.01, TuG1812G0700001117.01, TuG1812G0500003011.01, TuG1812G0700002291.01, TuG1812G0700002331.01, TuG1812G0700002335.01, TuG1812G0500003160.01, TuG1812G0200005341.01, TuG1812G0400001860.01, TuG1812G0300000881.01, TuG1812G0400002519.01, TuG1812G0600002310.01, TuG1812S0002992300.01, TuG1812G0300004867.01, TuG1812G0200002241.01, TuG1812G0400000067.01, TuG1812G0400000069.01, TuG1812G0400000075.01, TuG1812G0700000663.01, TuG1812G0100001796.01, TuG1812G0100002468.01, TuG1812G0700001114.01, TuG1812G0500005347.01, TuG1812G0500005354.01, TuG1812G0700001186.01, TuG1812G0200003897.01, TuG1812G0200003898.01, TuG1812G0400000883.01, TuG1812G0300000859.01, TuG1812S0001157200.01, TuG1812S0002710000.01, TuG1812U0000333400.01, TuG1812G0300005808.01, TuG1812G0100003261.01, TuG1812G0600000169.01, TuG1812G0300000856.01

Identifier: PWY-5080
Synonyms: VLCFAs biosynthesis I; VLCFAs biosynthesis
Pathway class: Fatty Acid Biosynthesis
Evidence in the reference record: computational

Summary (from the reference record of this pathway):
A significant amount of the fatty acids synthesized in animals by the cytosolic enzyme complex fatty acid synthase (FAS) or taken up by the diet are further elongated into very long chain fatty acids (VLCFAs), which are at least 22 carbons in length. VLCFAs are also important in plants, where they are the main constituents of hydrophobic polymers (such as cuticular waxes, seed oils and membrane sphigolipids) that prevent dessication at the leaf surface and provide stability to pollen grains [PMID 15277688]. VLCFAs are synthesized in the endoplasmic reticulum by sequential addition of C2 moieties from malonyl-CoA to preformed C18 acyl groups derived from the de novo fatty acid biosynthesis pathway. Each elongation cycle is composed of 4 reactions, similar to that of de novo fatty acid biosynthesis, condensation of a long-chain acyl-CoA and malonyl-CoA to form a 3-oxoacyl-CoA, reduction to a 3-hydroxyacyl-CoA, dehydration to a trans-2,3-dehydroacyl-CoA, and a final reduction to yield a chain-elongated fatty acyl-CoA [PMID 16564093]. Unlike in de novo fatty acid biosynthesis, malonyl-CoA rather than a malonyl-[acp] is used in the condensing reaction. The elongation cycle is catalyzed by a membrane-bound enzyme complex, the elongase [PMID 10907783], which is composed of four enzymes, 3-ketoacyl-CoA synthase or condensing enzyme [PMID 11341960], 3-ketoacyl-CoA reductase, 3-hydroxyacyl-CoA dehydratase and enoyl-CoA reductase [PMID 15829606]. Substrate and tissue specificity of VLCFAs elongation is determined by the condensing enzyme, which catalyzes the rate-limiting reaction. Both saturated and unsaturated fatty acids are elongated via this pathway. Both NADPH and NADH were shown used as the effective reducing power in the two reduction steps, however in many reported cases NADPH is the 'preferred' reductant (reviewed in [PMID 8190743] and [PMID 16564093]).
